Protein biosynthesis > organelle machinery > mitochondrial ribosome > large ribosomal subunit proteome > component mtRPL36
Triticum aestivum, MapMan bin assignment (PLAZA 5.0)

Identifier: 17.7.1.1.29
Parent bin: Protein biosynthesis > organelle machinery > mitochondrial ribosome > large ribosomal subunit proteome

Genes assigned to this bin (3):
- LOC123105599 (uncharacterized LOC123105599)
- LOC123123416 (uncharacterized LOC123123416)
- LOC123113909 (uncharacterized LOC123113909)
